Nucleotide excision repair - Monodelphis domestica (gray short-tailed opossum)
KEGG pathway mdo03420
Organism: Monodelphis domestica (gray short-tailed opossum) (Eukaryotes > Animals > Mammals > Didelphimorphia)
Genes are placed on KEGG's reference pathway by orthology. The organism may not use every step.
Class: Genetic Information Processing > Replication and repair

Nucleotide excision repair (NER) is a mechanism to recognize and repair bulky DNA damage caused by compounds, environmental carcinogens, and exposure to UV-light. In humans hereditary defects in the NER pathway are linked to at least three diseases: xeroderma pigmentosum (XP), Cockayne syndrome (CS), and trichothiodystrophy (TTD). The repair of damaged DNA involves at least 30 polypeptides within two different sub-pathways of NER known as transcription-coupled repair (TCR-NER) and global genome repair (GGR-NER). TCR refers to the expedited repair of lesions located in the actively transcribed strand of genes by RNA polymerase II (RNAP II). In GGR-NER the first step of damage recognition involves XPC-hHR23B complex together with XPE complex (in prokaryotes, uvrAB complex). The following steps of GGR-NER and TCR-NER are similar.

## Genes
* RBX1 (100013521): ring-box 1 [K03868; EC 2.3.2.32]
* CUL4A (100016493): cullin 4A [K10609]
* CUL4B (100020368): cullin 4B [K10609]
* DDB1 (100027158): damage specific DNA binding protein 1 [K10610]
* DDB2 (100016157): damage specific DNA binding protein 2 [K10140]
* 100021792: DNA damage-binding protein 2-like [K10140]
* XPC (100026296): XPC complex subunit, DNA damage recognition and repair factor [K10838]
* RAD23B (100022113): RAD23 homolog B, nucleotide excision repair protein [K10839]
* RAD23A (100021317): RAD23 homolog A, nucleotide excision repair protein [K10839]
* CETN2 (100026359): centrin 2 [K10840]
* ERCC8 (100032223): ERCC excision repair 8, CSA ubiquitin ligase complex subunit [K10570]
* ERCC6 (100014770): ERCC excision repair 6, chromatin remodeling factor [K10841]
* UVSSA (100024845): UV stimulated scaffold protein [K23720]
* POLR2A (100014728): RNA polymerase II subunit [K03006; EC 2.7.7.6]
* POLR2B (100012197): RNA polymerase II subunit [K03010; EC 2.7.7.6]
* POLR2C (100016249): RNA polymerase II subunit [K03011]
